Other types of O-glycan biosynthesis - Thermosynechococcus sp. NK55
KEGG pathway thn00514
Organism: Thermosynechococcus sp. NK55 (Prokaryotes > Bacteria > Cyanobacteriota > Thermosynechococcus)
The steps and any description are KEGG's general ones. This genome's genes are matched to them by orthology.
Class: Metabolism > Glycan biosynthesis and metabolism

[Reactions]
* Dolichyl phosphate D-mannose + [Protein]-L-serine <=> Dolichyl phosphate + G13027 (R07620, EC 2.4.1.109). Catalysed by dolichyl-phosphate-mannose-protein mannosyltransferase: NK55_00810.
